Organism: Peptoniphilus asaccharolyticus DSM 20463. Proteins placed by automatic annotation (unreviewed entries).

Sub-pathway: acetyl-CoA from acetate
Step 1 of 2: acetate kinase (EC 2.7.2.1). Genes: ackA (SAMN00017477_0365, A0A1W1UK73)
  acetate + ATP = acetyl phosphate + ADP [RHEA:11352]

Pathway: acetyl-CoA biosynthesis (metabolic intermediate biosynthesis) in Peptoniphilus asaccharolyticus DSM 20463.
